UDP-N-acetyl-D-glucosamine biosynthesis II

Organism: Hordeum vulgare subsp. vulgare
Source: BarleyCyc enzyme list, placed on PMN pathways by enzyme name (computationally predicted pathway/genome database)

Identifier: UDPNACETYLGALSYN-PWY
Synonyms: UDP-N-acetylgalactosamine biosynthesis; hexosamine biosynthetic pathway
Pathway class: UDP-N-acetyl-D-glucosamine Biosynthesis
Evidence in the reference record: computational

Summary (from the reference record of this pathway):
General Information: UDP-N-acetyl-α-D-glucosamine (UDP-GlcNAc) plays an important role in protein and lipid glycosylation in eukaryotes. The glycans on cell surface glycoproteins are instrumental for cell-cell or cell-matrix interactions, although their exact function is poorly understood [PMID 8278542]. Asn (N)-linked glycans (N-glycans) are components of most membrane-associated and secreted proteins in eukaryotic cells. N-glycans are assembled by the initial step of the transfer of a synthesized dolichol-linked oligosaccharide precursor en bloc to a nascent polypeptide chain in the endoplasmic reticulum (see dolichyl-diphosphooligosaccharide biosynthesis) [PMID 17138701]. UDP-GlcNAc also involves the generation of glycosylphosphatidylinositol linkers for anchoring a variety of cell surface molecules to the plasma membrane. Glycosylphosphatidylinositol assembly initiates with the transfer of GlcNAc from UDP-GlcNAc to an L-1-phosphatidyl-inositol (see reaction an L-1-phosphatidyl-inositol + UDP-N-acetyl-α-D-glucosamine = a 6-(N-acetyl-α-D-glucosaminyl)-1-phosphatidyl-1D-myo-inositol + UDP + H+) [PMID 15772281], which is catalyzed by O-linked N-acetylglucosamine transferases (OGTs). OGT activity is required during gametogenesis and embryogenesis [PMID 12136030]. Generation of UDP-GlcNAc is possible by both de novo synthesis (this pathway) and salvage pathways, and the respective enzymes have been identified. In Arabidopsis, enzymes have been predicted to catalyze all the steps of this pathway, but their catalytic activities remain to be ascertained.

Steps:
1. D-glucopyranose + ATP => D-glucopyranose 6-phosphate + ADP + H+ (EC 2.7.1.1, 2.7.1.2; GLUCOKIN-RXN)
   enzyme: hexokinase, encoded by HORVU.MOREX.r3.5HG0493150, HORVU.MOREX.r3.3HG0285830, HORVU.MOREX.r3.3HG0287930, HORVU.MOREX.r3.3HG0318700, HORVU.MOREX.r3.1HG0076640, HORVU.MOREX.r3.1HG0029910, HORVU.MOREX.r3.1HG0081790, HORVU.MOREX.r3.1HG0083440, HORVU.MOREX.r3.7HG0691700, HORVU.MOREX.r3.1HG0059550, HORVU.MOREX.r3.2HG0096210, HORVU.MOREX.r3.3HG0236800
2. α-D-glucose 6-phosphate <=> β-D-fructofuranose 6-phosphate (EC 5.3.1.9; PGLUCISOM-RXN)
   enzyme: glucose-6-phosphate isomerase, encoded by HORVU.MOREX.r3.5HG0487800, HORVU.MOREX.r3.1HG0007200
3. L-glutamine + β-D-fructofuranose 6-phosphate <=> L-glutamate + D-glucosamine 6-phosphate (EC 2.6.1.16; L-GLN-FRUCT-6-P-AMINOTRANS-RXN)
   no enzyme is linked to this step in the database
4. D-glucosamine 6-phosphate + acetyl-CoA => N-acetyl-D-glucosamine 6-phosphate + H+ + coenzyme A (EC 2.3.1.4; GLUCOSAMINEPNACETYLTRANS-RXN)
   enzyme: glucosamine-6-phosphate acetyltransferase, encoded by HORVU.MOREX.r3.5HG0490760, HORVU.MOREX.r3.6HG0609720
5. N-acetyl-D-glucosamine 6-phosphate => N-acetyl-α-D-glucosamine 1-phosphate (EC 5.4.2.3; PHOSACETYLGLUCOSAMINEMUT-RXN)
   enzyme: phosphoacetylglucosamine mutase, encoded by HORVU.MOREX.r3.7HG0667880
6. UTP + N-acetyl-α-D-glucosamine 1-phosphate + H+ => UDP-N-acetyl-α-D-glucosamine + diphosphate (EC 2.7.7.23; NAG1P-URIDYLTRANS-RXN)
   enzyme: N-acetylglucosamine-1-phosphate uridyltransferase, encoded by HORVU.MOREX.r3.2HG0191090, HORVU.MOREX.r3.4HG0361140

Genes (19): HORVU.MOREX.r3.5HG0493150, HORVU.MOREX.r3.3HG0285830, HORVU.MOREX.r3.3HG0287930, HORVU.MOREX.r3.3HG0318700, HORVU.MOREX.r3.1HG0076640, HORVU.MOREX.r3.1HG0029910, HORVU.MOREX.r3.1HG0081790, HORVU.MOREX.r3.1HG0083440, HORVU.MOREX.r3.7HG0691700, HORVU.MOREX.r3.1HG0059550, HORVU.MOREX.r3.2HG0096210, HORVU.MOREX.r3.3HG0236800, HORVU.MOREX.r3.5HG0487800, HORVU.MOREX.r3.1HG0007200, HORVU.MOREX.r3.5HG0490760, HORVU.MOREX.r3.6HG0609720, HORVU.MOREX.r3.7HG0667880, HORVU.MOREX.r3.2HG0191090, HORVU.MOREX.r3.4HG0361140
